Organism: Sphingobacterium gobiense. Proteins placed by automatic annotation (unreviewed entries).

Sub-pathway: chorismate from D-erythrose 4-phosphate and phosphoenolpyruvate
Step 3 of 7: 3-dehydroquinate dehydratase (EC 4.2.1.10). Genes: aroQ (C5749_07010, A0A2S9JUK9)
  3-dehydroquinate = 3-dehydroshikimate + H2O [RHEA:21096]
Step 5 of 7: shikimate kinase (EC 2.7.1.71). Genes: aroK (C5749_09160, A0A2S9JVL5)
  shikimate + ATP = 3-phosphoshikimate + ADP + H(+) [RHEA:13121]
Step 6 of 7: 3-phosphoshikimate 1-carboxyvinyltransferase (EC 2.5.1.19). Genes: aroA (C5749_04775, A0A2S9JTC6)
  3-phosphoshikimate + phosphoenolpyruvate = 5-O-(1-carboxyvinyl)-3-phosphoshikimate + phosphate [RHEA:21256]
Step 7 of 7: chorismate synthase (EC 4.2.3.5). Genes: aroC (C5749_04780, A0A2S9JTL6)
  5-O-(1-carboxyvinyl)-3-phosphoshikimate = chorismate + phosphate [RHEA:21020]

Pathway: chorismate biosynthesis (metabolic intermediate biosynthesis) in Sphingobacterium gobiense.
